Degradation of flavonoids - Streptomyces ficellus
KEGG pathway sfic00946
Organism: Streptomyces ficellus (Prokaryotes > Bacteria > Actinomycetota > Streptomyces)
Derived from the reference map by orthology, which does not show that the pathway is active here.
Class: Metabolism > Biosynthesis of other secondary metabolites

## Reactions
  Daidzin => Daidzein. Daidzin + H2O <=> Daidzein + beta-D-Glucose (R13051, EC 3.2.1.21). Catalysed by beta-glucosidase: EIZ62_22995, EIZ62_28610; beta-glucosidase: EIZ62_04550.
  Genistin => Genistein. Genistin + H2O <=> Genistein + beta-D-Glucose (R13052, EC 3.2.1.21). Catalysed by beta-glucosidase: EIZ62_22995, EIZ62_28610; beta-glucosidase: EIZ62_04550.
  Isoquercitrin => Quercetin. Isoquercitrin + H2O <=> Quercetin + beta-D-Glucose (R13065, EC 3.2.1.21). Catalysed by beta-glucosidase: EIZ62_22995, EIZ62_28610; beta-glucosidase: EIZ62_04550.
  Naringenin 7-O-beta-D-glucoside => Naringenin. Naringenin 7-O-beta-D-glucoside + H2O <=> Naringenin + beta-D-Glucose (R13081, EC 3.2.1.21). Catalysed by beta-glucosidase: EIZ62_22995, EIZ62_28610; beta-glucosidase: EIZ62_04550.
